Carbohydrate metabolism > nucleotide sugar biosynthesis > UDP-L-arabinose biosynthesis > salvage biosynthesis > L-arabinose kinase
Beta vulgaris subsp. vulgaris, MapMan bin assignment (MapMan store resource 534)

Identifier: 3.13.7.2.1
Parent bin: Carbohydrate metabolism > nucleotide sugar biosynthesis > UDP-L-arabinose biosynthesis > salvage biosynthesis

Genes assigned to this bin (1):
- bv2_035200_axph
